KBase model GCF_000389965.1: Citrate cycle (TCA cycle)
Organism: Actinoplanes sp. N902-109
11 reactions and 14 genes.
The model file names no subsystems; reactions are grouped by the subsystem or pathway that their identifiers have in BiGG, VMH, KEGG or MetaCyc, so a group may be only a fragment of its pathway.

reaction | equation | compartment | EC | gene rule | PMID
rxn00248_c0: (S)-malate:NAD+ oxidoreductase | NAD + L-Malate ⇌ NADH + Oxaloacetate + H+ | cytosol | 1.1.1.299, 1.1.1.37 | L083_RS35860 | -
rxn00256_c0: acetyl-CoA:oxaloacetate C-acetyltransferase (thioester-hydrolysing) | H2O + Acetyl-CoA + Oxaloacetate → CoA + H+ + Citrate | cytosol | 2.3.3.1, 2.3.3.16, 2.3.3.3 | L083_RS03985 and L083_RS17525 and L083_RS02535 and L083_RS25080 and L083_RS17530 | -
rxn00974_c0: citrate hydro-lyase (cis-aconitate-forming) | Citrate ⇌ H2O + cis-Aconitate | cytosol | 4.2.1.3, 4.2.1.4 | L083_RS10965 | -
rxn01388_c0: isocitrate hydro-lyase (cis-aconitate-forming) | Isocitrate ⇌ H2O + cis-Aconitate | cytosol | 4.2.1.3 | L083_RS10965 | -
rxn00285_c0: Succinate:CoA ligase (ADP-forming) | ATP + CoA + Succinate ⇌ ADP + Phosphate + Succinyl-CoA | cytosol | 6.2.1.5 | L083_RS05130 and L083_RS05135 | -
rxn01872_c0: succinyl-CoA:enzyme N6-(dihydrolipoyl)lysine S-succinyltransferase | Succinyl-CoA + Dihydrolipoamide ⇌ CoA + S-Succinyldihydrolipoamide | cytosol | 2.3.1.61 | L083_RS34890 | -
rxn02376_c0: 3-Carboxy-1-hydroxypropyl-ThPP:lipoamde | Lipoamide + 3-Carboxy-1-hydroxypropyl-ThPP ⇌ TPP + S-Succinyldihydrolipoamide | cytosol | 1.2.4.2 | L083_RS34890 | -
rxn00441_c0: 2-Oxoglutarate:Thiamin diphosphate 2-oxidoreductase(decarboxylating | 2-Oxoglutarate + TPP + H+ → CO2 + 3-Carboxy-1-hydroxypropyl-ThPP | cytosol | 1.2.4.2 | L083_RS34890 | -
rxn00799_c0: (S)-malate hydro-lyase (fumarate-forming) | L-Malate ⇌ H2O + Fumarate | cytosol | 4.2.1.2 | L083_RS37940 or (L083_RS37885 and L083_RS13645) | -
rxn01387_c0: Isocitrate:NADP+ oxidoreductase (decarboxylating) | NADP + Isocitrate ⇌ NADPH + H+ + Oxalosuccinate | cytosol | 1.1.1.42 | L083_RS05175 | -
rxn00199_c0: oxalosuccinate carboxy-lyase (2-oxoglutarate-forming) | H+ + Oxalosuccinate → CO2 + 2-Oxoglutarate | cytosol | 1.1.1.42, 4.1.1.- | L083_RS05175 | -

Genes: L083_RS05175, L083_RS34890, L083_RS35860, L083_RS05130, L083_RS05135, L083_RS37940, L083_RS37885, L083_RS13645, L083_RS10965, L083_RS03985, L083_RS17525, L083_RS02535, L083_RS25080, L083_RS17530